Organism: Tsukamurella sputi. Proteins placed by automatic annotation (unreviewed entries).

Other members. Genes: FK268_19370 (A0A5C5RHX9)

Pathway: phytoene biosynthesis (carotenoid biosynthesis) in Tsukamurella sputi.
